L-phenylalanine degradation in Dothidotthia symphoricarpi CBS 119687

Class: Amino-acid degradation. Proteins placed by automatic annotation (unreviewed entries).

Sub-pathway: acetoacetate and fumarate from L-phenylalanine
Step 6 of 6: fumarylacetoacetase (EC 3.7.1.2). Genes: P153DRAFT_335596 (A0A6A6ALK9), P153DRAFT_421105 (A0A6A6ANJ0)
  4-fumarylacetoacetate + H2O = acetoacetate + fumarate + H(+) [RHEA:10244]

Not placed at a step:
Other members. Genes: P153DRAFT_317669 (A0A6A6ABC6), P153DRAFT_311675 (A0A6A6AHS0)
